MapMan bin: Cellular respiration > oxidative phosphorylation > cytochrome c
Species: Carpinus fangiana
Database: MapMan bin assignment (PLAZA 5.0)
Identifier: 2.4.4
Parent bin: Cellular respiration > oxidative phosphorylation
Child terms with annotated genes: Cellular respiration > oxidative phosphorylation > cytochrome c > cytochrome c protein (2); Cellular respiration > oxidative phosphorylation > cytochrome c > CCM cytochrome c maturation system (system I) (7)

Cellular respiration > oxidative phosphorylation > cytochrome c > cytochrome c protein (2):
Cfa004465, Cfa008092

Cellular respiration > oxidative phosphorylation > cytochrome c > CCM cytochrome c maturation system (system I) (7):
Cfa014791, Cfa002100, Cfa014792, Cfa021340, Cfa009742, Cfa020848, Cfa023013
